# RNA processing > RNA surveillance > mRNA deadenylation-dependent decay > mRNA deadenylation > poly(A)-specific ribonuclease (PARN)

Organism: Cardamine hirsuta
Source: MapMan bin assignment (PLAZA 5.0)

Genes assigned to this bin (1):
- CARHR045570

Identifier: 16.4.2.1.1
Parent bin: RNA processing > RNA surveillance > mRNA deadenylation-dependent decay > mRNA deadenylation
